Regulon: Cagra.0094s0011 targets
Species: Capsella grandiflora
Database: PlantRegMap
Method: promoter motif matches that lie in conserved elements or pass the FunTFBS conservation filter

Targets with a functional binding site (FunTFBS) (34):
Cagra.0096s0030, Cagra.0255s0024, Cagra.0342s0005, Cagra.0380s0024, Cagra.0566s0004, Cagra.0618s0005, Cagra.0690s0032, Cagra.0736s0009, Cagra.0804s0004, Cagra.11220s0010, Cagra.1194s0047, Cagra.1194s0048, Cagra.12696s0005, Cagra.14982s0006, Cagra.15036s0022, Cagra.1725s0091, Cagra.1742s0030, Cagra.1757s0012, Cagra.1822s0006, Cagra.19594s0003, Cagra.1960s0006, Cagra.1968s0044, Cagra.1968s0079, Cagra.1995s0001, Cagra.2350s0015,
Cagra.23907s0015, Cagra.2418s0018, Cagra.2418s0019, Cagra.2636s0016, Cagra.2961s0050, Cagra.3517s0054, Cagra.4237s0006, Cagra.6254s0024, Cagra.6857s0003

Targets with a motif in a conserved element (157):
Cagra.0605s0032, Cagra.1681s0012, Cagra.6952s0016, Cagra.0594s0008, Cagra.1508s0056, Cagra.6624s0003, Cagra.0562s0001, Cagra.1995s0006, Cagra.0117s0013, Cagra.7526s0023, Cagra.2238s0067, Cagra.0430s0056, Cagra.3126s0016, Cagra.0664s0040, Cagra.1968s0120, Cagra.2471s0024, Cagra.23565s0009, Cagra.1655s0047, Cagra.2897s0006, Cagra.4237s0018, Cagra.2315s0004, Cagra.5650s0016, Cagra.1305s0012, Cagra.1013s0048, Cagra.1884s0012,
Cagra.7053s0002, Cagra.24395s0002, Cagra.7286s0003, Cagra.1365s0077, Cagra.21437s0001, Cagra.1725s0040, Cagra.1209s0016, Cagra.0147s0020, Cagra.6133s0032, Cagra.2192s0012, Cagra.2418s0008, Cagra.3821s0002, Cagra.0202s0043, Cagra.12117s0009, Cagra.1822s0078, Cagra.10427s0001, Cagra.4894s0027, Cagra.2350s0090, Cagra.0716s0003, Cagra.0824s0074, Cagra.1226s0081, Cagra.6845s0026, Cagra.0736s0029, Cagra.0248s0035, Cagra.4222s0015,
Cagra.2350s0044, Cagra.2637s0007, Cagra.0844s0003, Cagra.0897s0022, Cagra.0876s0025, Cagra.2564s0017, Cagra.8209s0005, Cagra.4298s0001, Cagra.4456s0003, Cagra.0914s0003, Cagra.0487s0012, Cagra.1225s0077, Cagra.0084s0082, Cagra.0104s0024, Cagra.1642s0029, Cagra.1742s0051, Cagra.0483s0092, Cagra.1968s0088, Cagra.1681s0042, Cagra.1618s0014, Cagra.1383s0030, Cagra.1618s0002, Cagra.0043s0004, Cagra.1618s0003, Cagra.0751s0012,
Cagra.0570s0015, Cagra.5447s0007, Cagra.6170s0017, Cagra.5650s0017, Cagra.1383s0078, Cagra.1626s0037, Cagra.0202s0072, Cagra.7053s0023, Cagra.3364s0005, Cagra.2767s0008, Cagra.1535s0019, Cagra.2186s0002, Cagra.0228s0001, Cagra.1681s0011, Cagra.0568s0089, Cagra.0147s0021, Cagra.2641s0018, Cagra.2641s0017, Cagra.0836s0001, Cagra.4923s0006, Cagra.0026s0047, Cagra.5961s0001, Cagra.1225s0076, Cagra.2236s0010, Cagra.3375s0001,
Cagra.4396s0044, Cagra.6943s0002, Cagra.2622s0001, Cagra.2197s0014, Cagra.0753s0013, Cagra.0578s0046, Cagra.2564s0018, Cagra.0534s0021, Cagra.3474s0023, Cagra.2848s0054, Cagra.10840s0006, Cagra.0157s0002, Cagra.0925s0005, Cagra.2231s0002, Cagra.7354s0008, Cagra.1268s0004, Cagra.2238s0068, Cagra.0926s0093, Cagra.5641s0006, Cagra.7308s0001, Cagra.3217s0013, Cagra.1961s0052, Cagra.2093s0001, Cagra.0430s0009, Cagra.10427s0037,
Cagra.1822s0057, Cagra.4923s0007, Cagra.0684s0015, Cagra.0917s0055, Cagra.4396s0068, Cagra.0925s0006, Cagra.3706s0061, Cagra.1085s0024, Cagra.0147s0001, Cagra.0402s0012, Cagra.5163s0011, Cagra.5341s0005, Cagra.0542s0010, Cagra.0568s0161, Cagra.0612s0073, Cagra.0799s0086, Cagra.0430s0057, Cagra.0090s0014, Cagra.6845s0041, Cagra.3745s0013, Cagra.4396s0017, Cagra.0664s0072, Cagra.0381s0001, Cagra.2281s0027, Cagra.2383s0002,
Cagra.1361s0021, Cagra.0551s0059, Cagra.5641s0059, Cagra.0301s0025, Cagra.3262s0010, Cagra.6942s0036, Cagra.0926s0082
